Pathway: Arginine biosynthesis - Labrys sp. KNU-23
KEGG pathway lne00220
Organism: Labrys sp. KNU-23 (Prokaryotes > Bacteria > Alphaproteobacteria > Labrys)
The steps and any description are KEGG's general ones. This genome's genes are matched to them by orthology.
Class: Metabolism > Amino acid metabolism

[Ornithine biosynthesis, glutamate => ornithine (module M00028, complete in this genome)]
Step 1: L-Glutamate => N-Acetyl-L-glutamate. Acetyl-CoA + L-Glutamate <=> CoA + N-Acetyl-L-glutamate (R00259, EC 2.3.1.1). Catalysed by glutamate N-acetyltransferase / amino-acid N-acetyltransferase: argJ (FZC33_19390); N-acetylglutamate synthase: FZC33_12130.
Step 2: N-Acetyl-L-glutamate => N-Acetyl-L-glutamate 5-phosphate. ATP + N-Acetyl-L-glutamate <=> ADP + N-Acetyl-L-glutamate 5-phosphate (R02649, EC 2.7.2.8). Catalysed by acetylglutamate kinase: argB (FZC33_26450).
Step 3: N-Acetyl-L-glutamate 5-phosphate => N-Acetyl-L-glutamate 5-semialdehyde. N-Acetyl-L-glutamate 5-semialdehyde + Orthophosphate + NADP+ <=> N-Acetyl-L-glutamate 5-phosphate + NADPH + H+ (R03443, EC 1.2.1.38). Catalysed by N-acetyl-gamma-glutamyl-phosphate reductase: argC (FZC33_20985).
Step 4: N-Acetyl-L-glutamate 5-semialdehyde => N-Acetylornithine. N-Acetylornithine + 2-Oxoglutarate <=> N-Acetyl-L-glutamate 5-semialdehyde + L-Glutamate (R02283, EC 2.6.1.11). Catalysed by acetylornithine/N-succinyldiaminopimelate aminotransferase: FZC33_26925.
Step 5: N-Acetylornithine => L-Ornithine. N-Acetylornithine + H2O <=> Acetate + L-Ornithine (R00669, EC 3.5.1.16). Catalysed by acetylornithine deacetylase: argE (FZC33_08770), FZC33_07405, argE (FZC33_26940). Alternatively: N-Acetylornithine + L-Glutamate <=> L-Ornithine + N-Acetyl-L-glutamate (R02282, EC 2.3.1.35). Catalysed by glutamate N-acetyltransferase / amino-acid N-acetyltransferase: argJ.

[Arginine biosynthesis, ornithine => arginine (module M00844, complete in this genome)]
Step 1: Carbamoyl phosphate + L-Ornithine => L-Citrulline. Carbamoyl phosphate + L-Ornithine <=> Orthophosphate + L-Citrulline (R01398, EC 2.1.3.3). Catalysed by ornithine carbamoyltransferase: argF (FZC33_26930).
Step 2: L-Citrulline + L-Aspartate => N-(L-Arginino)succinate. ATP + L-Citrulline + L-Aspartate <=> AMP + Diphosphate + N-(L-Arginino)succinate (R01954, EC 6.3.4.5). Catalysed by argininosuccinate synthase: FZC33_23310.
Step 3: N-(L-Arginino)succinate => L-Arginine + Fumarate. N-(L-Arginino)succinate <=> Fumarate + L-Arginine (R01086, EC 4.3.2.1). Catalysed by argininosuccinate lyase: argH (FZC33_01730), argH (FZC33_20545).

[Further reactions]
- N-Acetyl-L-citrulline => L-Citrulline. N-Acetyl-L-citrulline + H2O <=> Acetate + L-Citrulline (R09107, EC 3.5.1.16). Catalysed by acetylornithine deacetylase: argE, FZC33_07405.
- Ammonia => L-Glutamine. ATP + L-Glutamate + Ammonia <=> ADP + Orthophosphate + L-Glutamine (R00253, EC 6.3.1.2). Catalysed by glutamine synthetase: FZC33_09850, glnA (FZC33_10675), FZC33_31095, FZC33_26750, FZC33_27390, FZC33_15520, FZC33_16730, FZC33_17815, FZC33_24560, FZC33_24890.
- L-Arginine => L-Ornithine + Urea. L-Arginine + H2O <=> L-Ornithine + Urea (R00551, EC 3.5.3.1). Catalysed by arginase: FZC33_27525, rocF (FZC33_15375), FZC33_18175.
- L-Glutamate <=> Ammonia. L-Glutamate + NAD+ + H2O <=> 2-Oxoglutarate + Ammonia + NADH + H+ (R00243, EC 1.4.1.2). Catalysed by glutamate dehydrogenase: FZC33_19360.
- L-Glutamine => Ammonia. L-Glutamine + H2O <=> L-Glutamate + Ammonia (R00256, EC 3.5.1.2). Catalysed by glutaminase: FZC33_20690; phosphoribosylformylglycinamidine synthase subunit PurQ / glutaminase: purQ (FZC33_31975).
- Urea <=> Urea-1-carboxylate. ATP + Urea + HCO3- <=> ADP + Orthophosphate + Urea-1-carboxylate (R00774, EC 6.3.4.6). Catalysed by urea/guanidine carboxylase: FZC33_04245.
- Urea => Ammonia + HCO3-. Urea + 2 H2O <=> HCO3- + 2 Ammonia (R13420, EC 3.5.1.5). Catalysed by urease subunit alpha: ureC (FZC33_01615), ureC (FZC33_05455), ureC (FZC33_06635); urease subunit beta: FZC33_05450; urease subunit gamma: FZC33_05440; urease subunit gamma/beta: ureB (FZC33_01610).
- 2-Oxoglutarate => L-Glutamate. L-Aspartate + 2-Oxoglutarate <=> Oxaloacetate + L-Glutamate (R00355, EC 2.6.1.1). Catalysed by aspartate aminotransferase: FZC33_01220, FZC33_13800, FZC33_16805.

[Modules complete in this genome]
- Ornithine biosynthesis, glutamate => ornithine (M00028)
- Arginine biosynthesis, ornithine => arginine (M00844)
